Pathway: Bacterial chemotaxis - Agarivorans sp. OAG1
KEGG pathway agar02030
Organism: Agarivorans sp. OAG1 (Prokaryotes > Bacteria > other Gammaproteobacteria > Agarivorans)
Projected from a reference pathway through KEGG orthologs, so not all of it need apply to this organism.
Class: Cellular Processes > Cell motility

Chemotaxis is the process by which cells sense chemical gradients in their environment and then move towards more favorable conditions. In chemotaxis, events at the receptors control autophosphorylation of the CheA histidine kinase, and the phosphohistidine is the substrate for the response regulator CheY, which catalyzes the transfer of the phosphoryl group to a conserved aspartate. The resulting CheY-P can interact with the switch mechanism in the motor. This interaction causes a change in behavior, such as in direction or speed of rotation of flagella.

Interactions and regulation (reference wiring, genes placed by orthology):
* cheA-2 activates cheB-2 by phosphorylation.
* cheB-2 activates and inhibits OAG1_17910 [mcp]/OAG1_29900 [mcp] by demethylation.
* OAG1_17910 [mcp]/OAG1_29900 [mcp] activates cheA-2.
* cheR-3 activates and inhibits OAG1_17910 [mcp]/OAG1_29900 [mcp] by methylation.
* The complex of fliN + fliM + fliG acts indirectly on the complex of motA/OAG1_11620 [motA] + motB/OAG1_15210 [motB].
* Maltose activates malE_1/malE_2.
* Dipeptide activates OAG1_11530 [dppA].

Genes:
* cheR-3 (OAG1_15980): chemotaxis protein CheR [K00575; EC 2.1.1.80]
* fliG (OAG1_14990): flagellar motor switch protein FliG [K02410]
* fliM (OAG1_15050): flagellar motor switch protein FliM [K02416]
* fliN (OAG1_15060): flagellar motor switch protein FliN [K02417]
* OAG1_11620: chemotaxis protein MotA [K02556]
* motA (OAG1_15200): chemotaxis protein MotA [K02556]
* motB (OAG1_11630): chemotaxis protein MotB [K02557]
* OAG1_15210: chemotaxis protein MotB [K02557]
* OAG1_17910: methyl-accepting chemotaxis protein [K03406]
* OAG1_29900: methyl-accepting chemotaxis protein [K03406]
* cheA-2 (OAG1_15180): chemotaxis protein CheA [K03407; EC 2.7.13.3]
* OAG1_34730: chemotaxis protein CheX [K03409]
* cheB-2 (OAG1_15190): chemotaxis response regulator protein-glutamate methylesterase [K03412; EC 3.1.1.61, 3.5.1.44]
* cheZ (OAG1_15170): chemotaxis protein CheZ [K03414]
* malE_1 (OAG1_17850): maltose/maltodextrin transport system substrate-binding protein [K10108]
* malE_2 (OAG1_30750): maltose/maltodextrin transport system substrate-binding protein [K10108]
* OAG1_11530: dipeptide transport system substrate-binding protein [K12368]
